A KEGG organism pathway
Organism: Myxococcus virescens (Prokaryotes > Bacteria > Myxococcota > Myxococcus)
Genes are placed on KEGG's reference pathway by orthology. The organism may not use every step.
Only part of this genome's gene assignments is listed here.

Reactions
trans,trans-Farnesyl diphosphate => (1E,4S,5E,7R)-Germacra-1(10),5-dien-11-ol. trans,trans-Farnesyl diphosphate + H2O <=> (1E,4S,5E,7R)-Germacra-1(10),5-dien-11-ol + Diphosphate (R07647, EC 4.2.3.22). Catalysed by germacradienol/geosmin synthase: ACN6A1_05985.
(1E,4S,5E,7R)-Germacra-1(10),5-dien-11-ol => Geosmin. (1E,4S,5E,7R)-Germacra-1(10),5-dien-11-ol + H2O <=> Geosmin + Acetone (R09487, EC 4.1.99.16). Catalysed by germacradienol/geosmin synthase: ACN6A1_05985.
trans,trans-Farnesyl diphosphate => (-)-Germacrene D. trans,trans-Farnesyl diphosphate <=> (-)-Germacrene D + Diphosphate (R07648, EC 4.2.3.75). Catalysed by germacradienol/geosmin synthase: ACN6A1_05985.

Name of this pathway: Sesquiterpenoid and triterpenoid biosynthesis - Myxococcus virescens
KEGG pathway mvh00909
Class: Metabolism > Metabolism of terpenoids and polyketides
